Purine and Pyrimidine Biosynthesis in Enterococcus italicus DSM 15952
Subsystem of EMBL GEMs Enterococcus italicus DSM 15952, a genome-scale metabolic model of Enterococcus italicus DSM 15952. It holds 21 reactions and 22 genes.
The model file names no subsystems; reactions are grouped by the subsystem or pathway that their identifiers have in BiGG, VMH, KEGG or MetaCyc, so a group may be only a fragment of its pathway.

- 5-amino-1-(5-phospho-D-ribosyl)imidazole + ATP + Bicarbonate → 5-phosphoribosyl-5-carboxyaminoimidazole + ADP + H+ + Phosphate in the cytosol. Phosphoribosylaminoimidazole carboxylase (EC 6.3.4.18), encoded by purK [WP_040366509_1].
- 5-amino-1-(5-phospho-D-ribosyl)imidazole-4-carboxylate ⇌ 5-phosphoribosyl-5-carboxyaminoimidazole in the cytosol. Phosphoribosylaminoimidazole carboxylase (mutase rxn) (EC 5.4.99.18), encoded by purE [WP_007208186_1].
- L-Aspartate + Carbamoyl phosphate → N-Carbamoyl-L-aspartate + H+ + Phosphate in the cytosol. Aspartate carbamoyltransferase (EC 2.1.3.2), encoded by WP_007208295.1.
- (S)-Dihydroorotate + H2O ⇌ N-Carbamoyl-L-aspartate + H+ in the cytosol. Dihydroorotase (EC 3.5.2.3), encoded by WP_007208294.1.
- ATP + L-Glutamine + H2O + UTP → ADP + CTP + L-Glutamate + 2 H+ + Phosphate in the cytosol. CTP synthase (glutamine) (EC 6.3.4.2), encoded by NE257_RS01865 [WP_007208813_1].
- (S)-Dihydroorotate + O2 → Hydrogen peroxide + Orotate in the cytosol. Dihydoorotic acid dehydrogenase  irreversible (EC 1.3.99.11), encoded by WP_007208259.1 or (NE257_RS04140 [WP_007208290_1] and WP_007208291.1).
- Orotidine 5'-phosphate + Diphosphate ⇌ Orotate + 5-Phospho-alpha-D-ribose 1-diphosphate in the cytosol. Orotate phosphoribosyltransferase (EC 2.4.2.10), no gene assigned.
- L-Glutamine + H2O + 5-Phospho-alpha-D-ribose 1-diphosphate → L-Glutamate + Diphosphate + 5-Phospho-beta-D-ribosylamine in the cytosol. Glutamine phosphoribosyldiphosphate amidotransferase (EC 2.4.2.14), encoded by WP_040366512.1.
- ATP + Glycine + 5-Phospho-beta-D-ribosylamine ⇌ ADP + N1-(5-Phospho-D-ribosyl)glycinamide + H+ + Phosphate in the cytosol. Phosphoribosylglycinamide synthase (EC 6.3.4.13), encoded by WP_007208198.1.
- 10-Formyltetrahydrofolate + N1-(5-Phospho-D-ribosyl)glycinamide ⇌ N2-Formyl-N1-(5-phospho-D-ribosyl)glycinamide + H+ + 5,6,7,8-Tetrahydrofolate in the cytosol. Phosphoribosylglycinamide formyltransferase (EC 2.1.2.2), encoded by WP_007208196.1.
- 10-Formyltetrahydrofolate + 5-Amino-1-(5-Phospho-D-ribosyl)imidazole-4-carboxamide ⇌ 5-Formamido-1-(5-phospho-D-ribosyl)imidazole-4-carboxamide + 5,6,7,8-Tetrahydrofolate in the cytosol. Phosphoribosylaminoimidazolecarboxamide formyltransferase (EC 2.1.2.3), encoded by WP_007208197.1.
- H+ + Orotidine 5'-phosphate → CO2 + UMP in the cytosol. Orotidine-5'-phosphate decarboxylase (EC 4.1.1.23), no gene assigned.
- 5-amino-1-(5-phospho-D-ribosyl)imidazole-4-carboxylate + L-Aspartate + ATP → (S)-2-[5-Amino-1-(5-phospho-D-ribosyl)imidazole-4-carboxamido]succinate + ADP + H+ + Phosphate in the cytosol. Phosphoribosylaminoimidazolesuccinocarboxamide synthase (EC 6.3.2.6), encoded by purC [WP_007208190_1].
- (S)-2-[5-Amino-1-(5-phospho-D-ribosyl)imidazole-4-carboxamido]succinate ⇌ 5-Amino-1-(5-Phospho-D-ribosyl)imidazole-4-carboxamide + Fumarate in the cytosol. Adenylosuccinate lyase (EC 4.3.2.2), encoded by WP_007207436.1 or WP_007208188.1.
- N6-(1,2-Dicarboxyethyl)-AMP ⇌ AMP + Fumarate in the cytosol. Adenylsuccinate lyase (EC 4.3.2.2), encoded by WP_007207436.1 or WP_007208188.1.
- (S)-Dihydroorotate + Fumarate → Orotate + Succinate in the cytosol. Fumarate dependent DHORD (EC 1.3.98.1), encoded by WP_007208259.1.
- L-Aspartate + GTP + IMP → N6-(1,2-Dicarboxyethyl)-AMP + GDP + 2 H+ + Phosphate in the cytosol. Adenylosuccinate synthase (EC 6.3.4.4), encoded by WP_007207806.1.
- DATP + GMP ⇌ DADP + GDP in the cytosol. Guanylate kinase  GMPdATP (EC 2.7.4.8), encoded by WP_007207753.1.
- GMP + 2 H+ + Nicotinamide adenine dinucleotide phosphate - reduced → IMP + Nicotinamide adenine dinucleotide phosphate + Ammonium in the cytosol. GMP reductase (EC 1.7.1.7), encoded by WP_007208199.1.
- H2O + IMP + Nicotinamide adenine dinucleotide → H+ + Nicotinamide adenine dinucleotide - reduced + Xanthosine 5'-phosphate in the cytosol. IMP dehydrogenase (EC 1.1.1.205), encoded by WP_007209336.1 or NE257_RS01940 [WP_040366881_1].
- ATP + L-Glutamine + H2O + Xanthosine 5'-phosphate → AMP + L-Glutamate + GMP + 2 H+ + Diphosphate in the cytosol. GMP synthase (EC 6.3.5.2), encoded by mnmA [WP_040366125_1] or WP_040366283.1.

Genes: WP_007207436.1, WP_007208188.1, WP_007207806.1, WP_007208197.1, purK, purE, WP_007208295.1, NE257_RS01865, WP_007208259.1, NE257_RS04140, WP_007208291.1, WP_007208294.1, WP_007208196.1, WP_007207753.1, WP_040366512.1, WP_007208199.1, mnmA, WP_040366283.1, WP_007209336.1, NE257_RS01940, WP_007208198.1, purC